Glycerophospholipid metabolism in Tranquillimonas alkanivorans

Class: Membrane lipid metabolism. Proteins placed by automatic annotation (unreviewed entries).

Member: glycerol-3-phosphate dehydrogenase [NAD(P)(+)] (EC 1.1.1.94); glycerol-3-phosphate dehydrogenase (NAD(+)) (EC 1.1.1.8). Genes: gpsA (SAMN04488047_10189, A0A1I5KG53), gpsA (SAMN04488047_14126, A0A1I5W9E0)
  sn-glycerol 3-phosphate + NAD(+) = dihydroxyacetone phosphate + NADH + H(+) [RHEA:11092]
  sn-glycerol 3-phosphate + NADP(+) = dihydroxyacetone phosphate + NADPH + H(+) [RHEA:11096]
